Tcte1
Organism: Mus musculus (translated from human by orthology)
Evidence: text mining, prediction, high-throughput screens or automatic expansion of pathway diagrams; not curated as such by hand
Identifier: A6H639
Protein name: Dynein regulatory complex subunit 5

Text-mined or predicted regulation:
- Transcription factors without a cited paper, each regulates transcription of Tcte1: Egr1, Hif1a [PAZAR, DoRothEA confidence D]